Fatty acid biosynthesis in Brevundimonas basaltis

Class: Lipid metabolism. Proteins placed by automatic annotation (unreviewed entries).

Member: enoyl-[acyl-carrier-protein] reductase (NADH) (EC 1.3.1.9). Genes: HNQ67_001255 (A0A7W8HXI2)
  a 2,3-saturated acyl-[ACP] + NAD(+) = a (2E)-enoyl-[ACP] + NADH + H(+) [RHEA:10240]
Member: beta-ketoacyl-[acyl-carrier-protein] synthase III (EC 2.3.1.180). Genes: fabH (HNQ67_000419, A0A7W8MF86)
  malonyl-[ACP] + acetyl-CoA + H(+) = 3-oxobutanoyl-[ACP] + CO2 + CoA [RHEA:12080]
Member: 3-hydroxyacyl-[acyl-carrier-protein] dehydratase (EC 4.2.1.59); trans-2-decenoyl-[acyl-carrier-protein] isomerase (EC 5.3.3.14). Genes: fabA (HNQ67_001258, A0A7W8HXZ4)
  a (3R)-hydroxyacyl-[ACP] = a (2E)-enoyl-[ACP] + H2O [RHEA:13097]
  (3R)-hydroxydecanoyl-[ACP] = (2E)-decenoyl-[ACP] + H2O [RHEA:41860]
  (2E)-decenoyl-[ACP] = (3Z)-decenoyl-[ACP] [RHEA:23568]
Member: 3-oxoacyl-[acyl-carrier-protein] reductase (EC 1.1.1.100). Genes: HNQ67_000707 (A0A7W8MGR1)
  a (3R)-hydroxyacyl-[ACP] + NADP(+) = a 3-oxoacyl-[ACP] + NADPH + H(+) [RHEA:17397]
Member: beta-ketoacyl-[acyl-carrier-protein] synthase I (EC 2.3.1.41); beta-ketoacyl-[acyl-carrier-protein] synthase II (EC 2.3.1.179). Genes: HNQ67_000701 (A0A7W8HYD8)
  a fatty acyl-[ACP] + malonyl-[ACP] + H(+) = a 3-oxoacyl-[ACP] + holo-[ACP] + CO2 [RHEA:22836]
  (9Z)-hexadecenoyl-[ACP] + malonyl-[ACP] + H(+) = 3-oxo-(11Z)-octadecenoyl-[ACP] + holo-[ACP] + CO2 [RHEA:55040]
Other members. Genes: acpP (HNQ67_000706, A0A7W8MFU7), HNQ67_000268 (A0A7W8MG48)
